Purine metabolism - Dictyoglomus thermophilum
KEGG pathway dth00230
Organism: Dictyoglomus thermophilum (Prokaryotes > Bacteria > Dictyoglomota > Dictyoglomus)
Genes are placed on KEGG's reference pathway by orthology. The organism may not use every step.
Class: Metabolism > Nucleotide metabolism

[De novo purine biosynthesis, PRPP + glutamine => IMP (module M00048, partly present)]
Step 1: 5-Phospho-alpha-D-ribose 1-diphosphate + L-Glutamine => 5-Phosphoribosylamine. 5-Phosphoribosylamine + Diphosphate + L-Glutamate <=> L-Glutamine + 5-Phospho-alpha-D-ribose 1-diphosphate + H2O (R01072, EC 2.4.2.14). Catalysed by amidophosphoribosyltransferase: purF (DICTH_1313).
Step 2: 5-Phosphoribosylamine => 5'-Phosphoribosylglycinamide. ATP + 5-Phosphoribosylamine + Glycine <=> ADP + Orthophosphate + 5'-Phosphoribosylglycinamide (R04144, EC 6.3.4.13). Catalysed by phosphoribosylamine---glycine ligase: purD (DICTH_1310).
Step 3: 5'-Phosphoribosylglycinamide => 5'-Phosphoribosyl-N-formylglycinamide. 10-Formyltetrahydrofolate + 5'-Phosphoribosylglycinamide <=> Tetrahydrofolate + 5'-Phosphoribosyl-N-formylglycinamide (R04325, EC 2.1.2.2). Catalysed by phosphoribosylglycinamide formyltransferase 1: purN (DICTH_1311).
Step 4: 5'-Phosphoribosyl-N-formylglycinamide => 2-(Formamido)-N1-(5'-phosphoribosyl)acetamidine. ATP + 5'-Phosphoribosyl-N-formylglycinamide + L-Glutamine + H2O <=> ADP + Orthophosphate + 2-(Formamido)-N1-(5'-phosphoribosyl)acetamidine + L-Glutamate (R04463, EC 6.3.5.3). Catalysed by phosphoribosylformylglycinamidine synthase subunit PurS: purS (DICTH_1316); phosphoribosylformylglycinamidine synthase subunit PurQ / glutaminase: purQ (DICTH_1315); phosphoribosylformylglycinamidine synthase subunit PurL: purL (DICTH_1314).
Step 5: 2-(Formamido)-N1-(5'-phosphoribosyl)acetamidine => Aminoimidazole ribotide. ATP + 2-(Formamido)-N1-(5'-phosphoribosyl)acetamidine <=> ADP + Orthophosphate + Aminoimidazole ribotide (R04208, EC 6.3.3.1). Catalysed by phosphoribosylformylglycinamidine cyclo-ligase: DICTH_0334, DICTH_0335, DICTH_0336, purM (DICTH_1312).
Step 6: Aminoimidazole ribotide => 5-Carboxyamino-1-(5-phospho-D-ribosyl)imidazole. Reaction R07404. No gene is listed for this step.
Step 7: 5-Carboxyamino-1-(5-phospho-D-ribosyl)imidazole <=> 1-(5-Phospho-D-ribosyl)-5-amino-4-imidazolecarboxylate (R07405, EC 5.4.99.18). Catalysed by 5-(carboxyamino)imidazole ribonucleotide mutase: purE_1 (DICTH_0001), purE_2 (DICTH_0340).
Step 8: 1-(5-Phospho-D-ribosyl)-5-amino-4-imidazolecarboxylate <=> 1-(5'-Phosphoribosyl)-5-amino-4-(N-succinocarboxamide)-imidazole. ATP + 1-(5-Phospho-D-ribosyl)-5-amino-4-imidazolecarboxylate + L-Aspartate <=> ADP + Orthophosphate + 1-(5'-Phosphoribosyl)-5-amino-4-(N-succinocarboxamide)-imidazole (R04591, EC 6.3.2.6). Catalysed by phosphoribosylaminoimidazole-succinocarboxamide synthase: purC (DICTH_0002).
Step 9: 1-(5'-Phosphoribosyl)-5-amino-4-(N-succinocarboxamide)-imidazole <=> 1-(5'-Phosphoribosyl)-5-amino-4-imidazolecarboxamide. 1-(5'-Phosphoribosyl)-5-amino-4-(N-succinocarboxamide)-imidazole <=> Fumarate + 1-(5'-Phosphoribosyl)-5-amino-4-imidazolecarboxamide (R04559, EC 4.3.2.2). Catalysed by adenylosuccinate lyase: purB (DICTH_1317).
Step 10: 1-(5'-Phosphoribosyl)-5-amino-4-imidazolecarboxamide => 1-(5'-Phosphoribosyl)-5-formamido-4-imidazolecarboxamide. 10-Formyltetrahydrofolate + 1-(5'-Phosphoribosyl)-5-amino-4-imidazolecarboxamide <=> Tetrahydrofolate + 1-(5'-Phosphoribosyl)-5-formamido-4-imidazolecarboxamide (R04560, EC 2.1.2.3). Catalysed by phosphoribosylaminoimidazolecarboxamide formyltransferase / IMP cyclohydrolase: purH (DICTH_0690).
Step 11: 1-(5'-Phosphoribosyl)-5-formamido-4-imidazolecarboxamide <=> IMP. IMP + H2O <=> 1-(5'-Phosphoribosyl)-5-formamido-4-imidazolecarboxamide (R01127, EC 3.5.4.10). Catalysed by phosphoribosylaminoimidazolecarboxamide formyltransferase / IMP cyclohydrolase: purH.

[Guanine ribonucleotide biosynthesis, IMP => GDP,GTP (module M00050, partly present)]
Step 1: IMP => Xanthosine 5'-phosphate. IMP + NAD+ + H2O <=> Xanthosine 5'-phosphate + NADH + H+ (R01130, EC 1.1.1.205). Catalysed by IMP dehydrogenase: guaB (DICTH_0584).
Step 2: Xanthosine 5'-phosphate => GMP. ATP + Xanthosine 5'-phosphate + Ammonia <=> AMP + Diphosphate + GMP (R01230, EC 6.3.5.2). Catalysed by GMP synthase (glutamine-hydrolysing): DICTH_1433. Alternatively: ATP + Xanthosine 5'-phosphate + L-Glutamine + H2O <=> AMP + Diphosphate + GMP + L-Glutamate (R01231, EC 6.3.5.2). Catalysed by GMP synthase (glutamine-hydrolysing): DICTH_1433.
Step 3: GMP <=> GDP. ATP + GMP <=> ADP + GDP (R00332, EC 2.7.4.8). Catalysed by guanylate kinase: DICTH_1338.
Step 4: GDP <=> GTP. Reaction R00330. No gene is listed for this step.

[Adenine ribonucleotide degradation, AMP => Urate (module M00958, partly present)]
Step 1: AMP => IMP. Reaction R00181. No gene is listed for this step.
Step 2: IMP => Inosine. IMP + H2O <=> Inosine + Orthophosphate (R01126, EC 3.1.3.5). Catalysed by 5'/3'-nucleotidase: surE (DICTH_0980).
Step 3: From the substrate of step 1: AMP => Adenosine. AMP + H2O <=> Adenosine + Orthophosphate (R00183, EC 3.1.3.5). Catalysed by 5'/3'-nucleotidase: surE.
Step 4: Adenosine => Inosine. Adenosine + H2O <=> Inosine + Ammonia (R01560, EC 3.5.4.4). Catalysed by purine-nucleoside/S-methyl-5'-thioadenosine phosphorylase / adenosine deaminase: DICTH_1125.
Step 5: Inosine <=> Hypoxanthine. Inosine + Orthophosphate <=> Hypoxanthine + alpha-D-Ribose 1-phosphate (R01863, EC 2.4.2.1). Catalysed by purine-nucleoside/S-methyl-5'-thioadenosine phosphorylase / adenosine deaminase: DICTH_1125.
Step 6: Hypoxanthine => Xanthine. Reaction R01768 or R01769. No gene is listed for this step.
Step 7: Xanthine => Urate. Reaction R02103 or R02107. No gene is listed for this step.

[Adenine ribonucleotide biosynthesis, IMP => ADP,ATP (module M00049, partly present)]
Step 1: IMP => N6-(1,2-Dicarboxyethyl)-AMP. GTP + IMP + L-Aspartate <=> GDP + Orthophosphate + N6-(1,2-Dicarboxyethyl)-AMP (R01135, EC 6.3.4.4). Catalysed by adenylosuccinate synthase: purA (DICTH_0822).
Step 2: N6-(1,2-Dicarboxyethyl)-AMP => AMP. N6-(1,2-Dicarboxyethyl)-AMP <=> Fumarate + AMP (R01083, EC 4.3.2.2). Catalysed by adenylosuccinate lyase: purB.
Step 3: AMP <=> ADP. ATP + AMP <=> 2 ADP (R00127, EC 2.7.4.3). Catalysed by adenylate kinase: DICTH_0857.
Step 4: ADP <=> ATP. Reaction R00331. No gene is listed for this step.

[Guanine ribonucleotide degradation, GMP => Urate (module M00959, partly present)]
Step 1: GMP => Guanosine. GMP + H2O <=> Guanosine + Orthophosphate (R01227, EC 3.1.3.5). Catalysed by 5'/3'-nucleotidase: surE.
Step 2: Guanosine <=> Guanine. Guanosine + Orthophosphate <=> Guanine + alpha-D-Ribose 1-phosphate (R02147, EC 2.4.2.1). Catalysed by purine-nucleoside/S-methyl-5'-thioadenosine phosphorylase / adenosine deaminase: DICTH_1125.
Step 3: Guanine => Xanthine. Reaction R01676. No gene is listed for this step.
Step 4: Xanthine => Urate. Reaction R02103 or R02107. No gene is listed for this step.

[Further reactions]
D-Ribose 5-phosphate => 5-Phospho-alpha-D-ribose 1-diphosphate. ATP + D-Ribose 5-phosphate <=> AMP + 5-Phospho-alpha-D-ribose 1-diphosphate (R01049, EC 2.7.6.1). Catalysed by ribose-phosphate pyrophosphokinase: DICTH_0626.
Hypoxanthine => IMP. IMP + Diphosphate <=> Hypoxanthine + 5-Phospho-alpha-D-ribose 1-diphosphate (R01132, EC 2.4.2.8). Catalysed by hypoxanthine phosphoribosyltransferase: hpt (DICTH_1898).
dAMP <=> dADP. ATP + dAMP <=> ADP + dADP (R01547, EC 2.7.4.3). Catalysed by adenylate kinase: DICTH_0857.
dAMP <=> Deoxyadenosine. dAMP + H2O <=> Deoxyadenosine + Orthophosphate (R02088, EC 3.1.3.5). Catalysed by 5'/3'-nucleotidase: surE.
Adenosine <=> Adenine. Adenosine + Orthophosphate <=> Adenine + alpha-D-Ribose 1-phosphate (R01561, EC 2.4.2.1). Catalysed by purine-nucleoside/S-methyl-5'-thioadenosine phosphorylase / adenosine deaminase: DICTH_1125.
Xanthine => Xanthosine 5'-phosphate. Xanthosine 5'-phosphate + Diphosphate <=> Xanthine + 5-Phospho-alpha-D-ribose 1-diphosphate (R02142, EC 2.4.2.8). Catalysed by hypoxanthine phosphoribosyltransferase: hpt.
Xanthosine 5'-phosphate => Xanthosine. Xanthosine 5'-phosphate + H2O <=> Xanthosine + Orthophosphate (R02719, EC 3.1.3.5). Catalysed by 5'/3'-nucleotidase: surE.
ADP => P1,P4-Bis(5'-adenosyl)tetraphosphate. ADP + ATP <=> Orthophosphate + P1,P4-Bis(5'-adenosyl)tetraphosphate (R00126, EC 2.7.7.53). Catalysed by ATP adenylyltransferase: DICTH_1278.
ADP => dADP. dADP + Thioredoxin disulfide + H2O <=> Thioredoxin + ADP (R02017, EC 1.17.4.1). Catalysed by ribonucleoside-diphosphate reductase alpha chain: DICTH_1274.
ATP => ADP. ATP + H2O <=> ADP + Orthophosphate (R00086, EC 3.6.1.15). Catalysed by nucleoside-triphosphatase: DICTH_1472.
ATP => 3',5'-Cyclic AMP. ATP <=> 3',5'-Cyclic AMP + Diphosphate (R00089, EC 4.6.1.1). Catalysed by adenylate cyclase: DICTH_1093.
ATP => dATP. ATP + Formate <=> dATP + CO2 + H2O (R11634, EC 1.1.98.6). Catalysed by ribonucleoside-triphosphate reductase (formate): nrdD (DICTH_1590).
Guanine => GMP. GMP + Diphosphate <=> Guanine + 5-Phospho-alpha-D-ribose 1-diphosphate (R01229, EC 2.4.2.8). Catalysed by hypoxanthine phosphoribosyltransferase: hpt.
GDP => dGDP. dGDP + Thioredoxin disulfide + H2O <=> GDP + Thioredoxin (R02019, EC 1.17.4.1). Catalysed by ribonucleoside-diphosphate reductase alpha chain: DICTH_1274.
dGTP => dGMP. dGTP + H2O <=> dGMP + Diphosphate (R01855, EC 3.6.1.-). Catalysed by XTP/dITP diphosphohydrolase: rdgB (DICTH_1222).
dGMP <=> Deoxyguanosine. dGMP + H2O <=> Deoxyguanosine + Orthophosphate (R01968, EC 3.1.3.5). Catalysed by 5'/3'-nucleotidase: surE.
dGMP <=> dGDP. ATP + dGMP <=> ADP + dGDP (R02090, EC 2.7.4.8). Catalysed by guanylate kinase: DICTH_1338.
N6-Succino-2-amino-2'-deoxyadenylate => dZMP. N6-Succino-2-amino-2'-deoxyadenylate <=> dZMP + Fumarate (R12851, EC 4.3.2.2). Catalysed by adenylosuccinate lyase: purB.
dZMP => dZDP. dZMP + ATP <=> dZDP + ADP (R12852, EC 2.7.4.8). Catalysed by guanylate kinase: DICTH_1338.
dGTP => Deoxyguanosine. dGTP + H2O <=> Deoxyguanosine + Triphosphate (R01856, EC 3.1.5.1). Catalysed by dGTPase: DICTH_1201.
GTP => Guanosine 3'-diphosphate 5'-triphosphate. ATP + GTP <=> AMP + Guanosine 3'-diphosphate 5'-triphosphate (R00429, EC 2.7.6.5). Catalysed by GTP diphosphokinase / guanosine-3',5'-bis(diphosphate) 3'-diphosphatase: DICTH_0827.
Guanosine 3',5'-bis(diphosphate) <=> GDP. Guanosine 3',5'-bis(diphosphate) + H2O <=> GDP + Diphosphate (R00336, EC 3.1.7.2). Catalysed by GTP diphosphokinase / guanosine-3',5'-bis(diphosphate) 3'-diphosphatase: DICTH_0827.
GTP => 3',5'-Cyclic GMP. GTP <=> 3',5'-Cyclic GMP + Diphosphate (R00434, EC 4.6.1.1). Catalysed by adenylate cyclase: DICTH_1093.
GTP => dGTP. GTP + Formate <=> dGTP + CO2 + H2O (R11633, EC 1.1.98.6). Catalysed by ribonucleoside-triphosphate reductase (formate): nrdD.
ITP => IMP. ITP + H2O <=> IMP + Diphosphate (R00720, EC 3.6.1.66). Catalysed by XTP/dITP diphosphohydrolase: rdgB.
ADP-ribose => D-Ribose 5-phosphate. ADP-ribose + H2O <=> AMP + D-Ribose 5-phosphate (R01054, EC 3.6.1.13, 3.6.1.-). Catalysed by ADP-ribose diphosphatase: DICTH_0906.
alpha-D-Ribose 1-phosphate <=> D-Ribose 5-phosphate (R01057, EC 5.4.2.2, 5.4.2.7). Catalysed by phosphopentomutase: deoB (DICTH_1362); phosphomannomutase / phosphoglucomutase: DICTH_1769.
XTP => Xanthosine 5'-phosphate. XTP + H2O <=> Xanthosine 5'-phosphate + Diphosphate (R02720, EC 3.6.1.66). Catalysed by XTP/dITP diphosphohydrolase: rdgB.
dITP => 2'-Deoxyinosine 5'-phosphate. dITP + H2O <=> 2'-Deoxyinosine 5'-phosphate + Diphosphate (R03531, EC 3.6.1.66). Catalysed by XTP/dITP diphosphohydrolase: rdgB.
2',3'-Cyclic AMP => 3'-AMP. 2',3'-Cyclic AMP + H2O <=> 3'-AMP (R03537, EC 3.1.4.16). Catalysed by 2',3'-cyclic-nucleotide 2'-phosphodiesterase: DICTH_0641.
3'-AMP => Adenosine. 3'-AMP + H2O <=> Adenosine + Orthophosphate (R01562, EC 3.1.3.6). Catalysed by 5'/3'-nucleotidase: surE.
2',3'-Cyclic GMP => Guanosine 3'-phosphate. 2',3'-Cyclic GMP + H2O <=> Guanosine 3'-phosphate (R05135, EC 3.1.4.16). Catalysed by 2',3'-cyclic-nucleotide 2'-phosphodiesterase: DICTH_0641.
Guanosine 3'-phosphate => Guanosine. Guanosine 3'-phosphate + H2O <=> Guanosine + Orthophosphate (R02148, EC 3.1.3.6). Catalysed by 5'/3'-nucleotidase: surE.
Adenylyl sulfate => P1,P4-Bis(5'-adenosyl)tetraphosphate. Adenylyl sulfate + ATP <=> Sulfate + P1,P4-Bis(5'-adenosyl)tetraphosphate (R01618, EC 2.7.7.53). Catalysed by ATP adenylyltransferase: DICTH_1278.

[Modules complete in this genome]
PRPP biosynthesis, ribose-5P => PRPP (M00005)
